AGORA2 Bacteroides cellulosilyticus ERR1022414: Cell wall biosynthesis
Organism: Bacteroides cellulosilyticus ERR1022414
31 reactions and 32 genes.

reaction | equation | compartment | EC | gene rule | PMID
ALAPGPL: D-alanine-polyphosphoribitol ligase | 45 D-alanine + 45 ATP + Prenol-45n teichoic acid => 45 AMP + 45 H2O + 45 Diphosphate + Prenol-45n teichoic acid-alanine substituted | cytosol | - | ERR1022414.contigs.RAST.CDS.4599 and unknown genes | -
G1PACT: glucosamine-1-phosphate N-acetyltransferase | Acetyl-CoA + D-Glucosamine 1-phosphate => N-Acetyl-D-glucosamine 1-phosphate + CoA + H+ | cytosol | 2.3.1.157 | - | -
GLNSP1: glutamine synthetase (uaaAgld) | ATP + Ammonium + Undecaprenyl-diphospho-N-acetylmuramoyl-(N-acetylglucosamine)-L-alanyl-D-glutamyl-L-lysyl-D-alanyl-D-alanine => ADP + H+ + phosphate + Undecaprenyl-diphospho-N-acetylmuramoyl-(N-acetylglucosamine)-L-alanyl-D-glutaminyl-L-lysyl-D-alanyl-D-alanine | cytosol | 6.3.1.2 | ERR1022414.contigs.RAST.CDS.1152 | -
PGAMT: phosphoglucosamine mutase | D-Glucosamine 1-phosphate <=> D-Glucosamine 6-phosphate | cytosol | 5.4.2.10 | ERR1022414.contigs.RAST.CDS.524 | -
TDPDRE: DTDP-4-Dehydrorhamnose 3, 5-Epimerase | dTDP-4-dehydro-6-deoxy-alpha-D-glucose(2-) => dTDP-4-dehydro-6-deoxy-L-mannose(2-) | cytosol | 5.1.3.13 | ERR1022414.contigs.RAST.CDS.4373 or ERR1022414.contigs.RAST.CDS.4387 or ERR1022414.contigs.RAST.CDS.2965 or ERR1022414.contigs.RAST.CDS.2657 or ERR1022414.contigs.RAST.CDS.1797 or ERR1022414.contigs.RAST.CDS.1057 | -
TECA5S140: myristoyl-lipoteichoic acid synthesis (n=24), linked, N-acetylglucosamine substituted | Myristoyllipoteichoic acid (n=24), linked, unsubstituted + 24 UDP-N-acetyl-alpha-D-glucosamine(2-) <=> 24 H+ + Myristoyllipoteichoic acid (n=24), linked, N-acetyl-D-glucosamine + 24 UDP | cytosol | 2.7.8.- | ERR1022414.contigs.RAST.CDS.4388 or ERR1022414.contigs.RAST.CDS.4568 or ERR1022414.contigs.RAST.CDS.2471 or ERR1022414.contigs.RAST.CDS.2858 or ERR1022414.contigs.RAST.CDS.2475 or ERR1022414.contigs.RAST.CDS.2974 or ERR1022414.contigs.RAST.CDS.4163 or ERR1022414.contigs.RAST.CDS.1513 | -
TECA5S160: palmitoyl-lipoteichoic acid synthesis (n=24), linked, N-acetylglucosamine substituted | Palmitoyllipoteichoic acid (n=24), linked, unsubstituted + 24 UDP-N-acetyl-alpha-D-glucosamine(2-) <=> 24 H+ + Palmitoyllipoteichoic acid (n=24), linked, N-acetyl-D-glucosamine + 24 UDP | cytosol | 2.7.8.- | ERR1022414.contigs.RAST.CDS.4388 or ERR1022414.contigs.RAST.CDS.4568 or ERR1022414.contigs.RAST.CDS.2471 or ERR1022414.contigs.RAST.CDS.2974 or ERR1022414.contigs.RAST.CDS.2475 or ERR1022414.contigs.RAST.CDS.2858 or ERR1022414.contigs.RAST.CDS.1513 or ERR1022414.contigs.RAST.CDS.4163 | -
TECA5S180: stearoyl-lipoteichoic acid synthesis (n=24), linked, N-acetylglucosamine substituted | Stearoyllipoteichoic acid (n=24), linked, unsubstituted + 24 UDP-N-acetyl-alpha-D-glucosamine(2-) <=> 24 H+ + Stearoyllipoteichoic acid (n=24), linked, N-acetyl-D-glucosamine + 24 UDP | cytosol | 2.7.8.- | ERR1022414.contigs.RAST.CDS.2475 or ERR1022414.contigs.RAST.CDS.2858 or ERR1022414.contigs.RAST.CDS.2974 or ERR1022414.contigs.RAST.CDS.4163 or ERR1022414.contigs.RAST.CDS.1513 or ERR1022414.contigs.RAST.CDS.4388 or ERR1022414.contigs.RAST.CDS.4568 or ERR1022414.contigs.RAST.CDS.2471 | -
TECA5SAI15: anteisopentadecanoyl-lipoteichoic acid synthesis (n=24), linked, N-acetylglucosamine substituted | Anteisopentadecanoyllipoteichoic acid (n=24), linked, unsubstituted + 24 UDP-N-acetyl-alpha-D-glucosamine(2-) <=> Anteisopentadecanoyllipoteichoic acid (n=24), linked, N-acetyl-D-glucosamine + 24 H+ + 24 UDP | cytosol | 2.7.8.- | ERR1022414.contigs.RAST.CDS.1513 or ERR1022414.contigs.RAST.CDS.4163 or ERR1022414.contigs.RAST.CDS.2974 or ERR1022414.contigs.RAST.CDS.2858 or ERR1022414.contigs.RAST.CDS.2475 or ERR1022414.contigs.RAST.CDS.2471 or ERR1022414.contigs.RAST.CDS.4388 or ERR1022414.contigs.RAST.CDS.4568 | -
TECA5SAI17: anteisoheptadecanoyl-lipoteichoic acid synthesis (n=24), linked, N-acetylglucosamine substituted | Anteisoheptadecanoyllipoteichoic acid (n=24), linked, unsubstituted + 24 UDP-N-acetyl-alpha-D-glucosamine(2-) <=> Anteisoheptadecanoyllipoteichoic acid (n=24), linked, N-acetyl-D-glucosamine + 24 H+ + 24 UDP | cytosol | 2.7.8.- | ERR1022414.contigs.RAST.CDS.2475 or ERR1022414.contigs.RAST.CDS.2858 or ERR1022414.contigs.RAST.CDS.2974 or ERR1022414.contigs.RAST.CDS.4163 or ERR1022414.contigs.RAST.CDS.1513 or ERR1022414.contigs.RAST.CDS.4388 or ERR1022414.contigs.RAST.CDS.4568 or ERR1022414.contigs.RAST.CDS.2471 | -
TECA5SI14: isotetradecanoyl-lipoteichoic acid synthesis (n=24), linked, N-acetylglucosamine substituted | Isotetradecanoyllipoteichoic acid (n=24), linked, unsubstituted + 24 UDP-N-acetyl-alpha-D-glucosamine(2-) <=> 24 H+ + Isotetradecanoyllipoteichoic acid (n=24), linked, N-acetyl-D-glucosamine + 24 UDP | cytosol | 2.7.8.- | ERR1022414.contigs.RAST.CDS.2858 or ERR1022414.contigs.RAST.CDS.2475 or ERR1022414.contigs.RAST.CDS.2974 or ERR1022414.contigs.RAST.CDS.4163 or ERR1022414.contigs.RAST.CDS.1513 or ERR1022414.contigs.RAST.CDS.4388 or ERR1022414.contigs.RAST.CDS.4568 or ERR1022414.contigs.RAST.CDS.2471 | -
TECA5SI15: isopentadecanoyl-lipoteichoic acid synthesis (n=24), linked, N-acetylglucosamine substituted | Isopentadecanoyllipoteichoic acid (n=24), linked, unsubstituted + 24 UDP-N-acetyl-alpha-D-glucosamine(2-) <=> 24 H+ + Isopentadecanoyllipoteichoic acid (n=24), linked, N-acetyl-D-glucosamine + 24 UDP | cytosol | 2.7.8.- | ERR1022414.contigs.RAST.CDS.2471 or ERR1022414.contigs.RAST.CDS.4388 or ERR1022414.contigs.RAST.CDS.4568 or ERR1022414.contigs.RAST.CDS.4163 or ERR1022414.contigs.RAST.CDS.1513 or ERR1022414.contigs.RAST.CDS.2475 or ERR1022414.contigs.RAST.CDS.2858 or ERR1022414.contigs.RAST.CDS.2974 | -
TECA5SI16: isohexadecanoyl-lipoteichoic acid synthesis (n=24), linked, N-acetylglucosamine substituted | Isohexadecanoyllipoteichoic acid (n=24), linked, unsubstituted + 24 UDP-N-acetyl-alpha-D-glucosamine(2-) <=> 24 H+ + Isohexadecanoyllipoteichoic acid (n=24), linked, N-acetyl-D-glucosamine + 24 UDP | cytosol | 2.7.8.- | ERR1022414.contigs.RAST.CDS.2471 or ERR1022414.contigs.RAST.CDS.4568 or ERR1022414.contigs.RAST.CDS.4388 or ERR1022414.contigs.RAST.CDS.1513 or ERR1022414.contigs.RAST.CDS.4163 or ERR1022414.contigs.RAST.CDS.2974 or ERR1022414.contigs.RAST.CDS.2858 or ERR1022414.contigs.RAST.CDS.2475 | -
TECA5SI17: isoheptadecanoyl-lipoteichoic acid synthesis (n=24), linked, N-acetylglucosamine substituted | Isoheptadecanoyllipoteichoic acid (n=24), linked, unsubstituted + 24 UDP-N-acetyl-alpha-D-glucosamine(2-) <=> 24 H+ + Isoheptadecanoyllipoteichoic acid (n=24), linked, N-acetyl-D-glucosamine + 24 UDP | cytosol | 2.7.8.- | ERR1022414.contigs.RAST.CDS.2471 or ERR1022414.contigs.RAST.CDS.4568 or ERR1022414.contigs.RAST.CDS.4388 or ERR1022414.contigs.RAST.CDS.4163 or ERR1022414.contigs.RAST.CDS.1513 or ERR1022414.contigs.RAST.CDS.2858 or ERR1022414.contigs.RAST.CDS.2475 or ERR1022414.contigs.RAST.CDS.2974 | -
TEICH45: teichuronic acid n=45 unlinked GalNAc-GlcA repeated | 45 UDP-N-acetyl-D-galactosamine(2-) + 45 UDP-D-glucuronate <=> 45 H+ + teichuronic acid (GlcA + GalNac, 45 repeating unit) + 45 UDP + 45 UMP | cytosol | - | ERR1022414.contigs.RAST.CDS.1724 and ERR1022414.contigs.RAST.CDS.6237 and unknown genes | -
UAPGR: UDP-N-acetylenolpyruvoylglucosamine reductase | H+ + NADPH + UDP-N-acetyl-3-O-(1-carboxyvinyl)-D-glucosamine => NADP+ + UDP-N-acetylmuramate | cytosol | 1.1.1.158 | ERR1022414.contigs.RAST.CDS.1715 or ERR1022414.contigs.RAST.CDS.3055 | -
UAMAS: UDP-N-acetylmuramoyl-L-alanine synthetase | L-alanine + ATP + UDP-N-acetylmuramate => ADP + H+ + phosphate + UDP-N-acetylmuramoyl-L-alanine | cytosol | 6.3.2.8 | ERR1022414.contigs.RAST.CDS.5094 | -
UAMAGS: UDP-N-acetylmuramoyl-L-alanyl-D-glutamate synthetase | ATP + D-Glutamate + UDP-N-acetylmuramoyl-L-alanine => ADP + H+ + phosphate + UDP-N-acetylmuramoyl-L-alanyl-D-glutamate | cytosol | 6.3.2.9 | ERR1022414.contigs.RAST.CDS.5097 | -
UAAGDS: UDP-N-acetylmuramoyl-L-alanyl-D-glutamyl-meso-2,6-diaminopimelate synthetase | meso-2,6-Diaminoheptanedioate + ATP + UDP-N-acetylmuramoyl-L-alanyl-D-glutamate => ADP + H+ + phosphate + UDP-N-acetylmuramoyl-L-alanyl-D-gamma-glutamyl-meso-2,6-diaminopimelate | cytosol | 6.3.2.13 | ERR1022414.contigs.RAST.CDS.5099 | -
UGMDDS: UDP-N-acetylmuramoyl-L-alanyl-D-glutamyl-meso-2,6-diaminopimeloyl-D-alanyl-D-alanine synthetase | D-Alanyl-D-alanine + ATP + UDP-N-acetylmuramoyl-L-alanyl-D-gamma-glutamyl-meso-2,6-diaminopimelate => ADP + H+ + phosphate + UDP-N-acetylmuramoyl-L-alanyl-D-glutamyl-meso-2,6-diaminopimeloyl-D-alanyl-D-alanine | cytosol | 6.3.2.15 | - | -
PAPPT3: phospho-N-acetylmuramoyl-pentapeptide-transferase (meso-2,6-diaminopimelate) | Undecaprenyl phosphate + UDP-N-acetylmuramoyl-L-alanyl-D-glutamyl-meso-2,6-diaminopimeloyl-D-alanyl-D-alanine => Undecaprenyl-diphospho-N-acetylmuramoyl-L-alanyl-D-glutamyl-meso-2,6-diaminopimeloyl-D-alanyl-D-alanine + UMP | cytosol | 2.7.8.13 | ERR1022414.contigs.RAST.CDS.5098 | -
UAGPT3: UDP-N-acetylglucosamine-N-acetylmuramyl-(pentapeptide)pyrophosphoryl-undecaprenol N-acetylglucosamine transferase | UDP-N-acetyl-alpha-D-glucosamine(2-) + Undecaprenyl-diphospho-N-acetylmuramoyl-L-alanyl-D-glutamyl-meso-2,6-diaminopimeloyl-D-alanyl-D-alanine => H+ + Undecaprenyl-diphospho-N-acetylmuramoyl-(N-acetylglucosamine)-L-ala-D-glu-meso-2,6-diaminopimeloyl-D-ala-D-ala + UDP | cytosol | 2.4.1.227 | ERR1022414.contigs.RAST.CDS.5095 | -
GLNSP3: glutamine synthetase (uaagmda) | ATP + Ammonium + Undecaprenyl-diphospho-N-acetylmuramoyl-(N-acetylglucosamine)-L-ala-D-glu-meso-2,6-diaminopimeloyl-D-ala-D-ala => ADP + H+ + phosphate + Undecaprenyl-diphospho-N-acetylmuramoyl-(N-acetylglucosamine)-L-alanyl-D-glutaminyl-meso-2,6-diaminopimeloyl-D-alanyl-D-alanine | cytosol | 6.3.1.2 | ERR1022414.contigs.RAST.CDS.1152 | -
PEPGLY: Peptidoglycan subunit synthesis | Peptidoglycan polymer (n-1 subunits) + H+ + Undecaprenyl-diphospho-N-acetylmuramoyl-(N-acetylglucosamine)-L-ala-D-glu-meso-2,6-diaminopimeloyl-D-ala-D-ala => Peptidoglycan polymer (n subunits) + CO2 + Undecaprenyl diphosphate | cytosol | - | ERR1022414.contigs.RAST.CDS.1865 or ERR1022414.contigs.RAST.CDS.4609 | -
UDCPDP: undecaprenyl-diphosphatase | H2O + Undecaprenyl diphosphate => H+ + phosphate + Undecaprenyl phosphate | cytosol | 3.6.1.27 | ERR1022414.contigs.RAST.CDS.4442 | -
ACGAMT: UDP-N-acetylglucosamine:undecaprenylphosphate N-acetylglucosamine -1-phosphate transferase | UDP-N-acetyl-alpha-D-glucosamine(2-) + Undecaprenyl phosphate => UMP + Undecaprenyl diphospho N-acetyl-glucosamine | cytosol | 2.7.8.33 | ERR1022414.contigs.RAST.CDS.4388 or ERR1022414.contigs.RAST.CDS.4568 or ERR1022414.contigs.RAST.CDS.2471 or ERR1022414.contigs.RAST.CDS.2974 or ERR1022414.contigs.RAST.CDS.2475 or ERR1022414.contigs.RAST.CDS.2858 or ERR1022414.contigs.RAST.CDS.1513 or ERR1022414.contigs.RAST.CDS.4163 | -
PAPPT2: phospho-N-acetylmuramoyl-pentapeptide-transferase (gamma-glutamate) | UDP-N-acetylmuramoyl-L-alanyl-gamma-D-glutamyl-L-lysyl-D-alanyl-D-alanine + Undecaprenyl phosphate => Undecaprenyl-diphospho-N-acetylmuramoyl-L-alanyl-gamma-D-glutamyl-L-lysyl-D-alanyl-D-alanine + UMP | cytosol | 2.7.8.13 | ERR1022414.contigs.RAST.CDS.5098 | -
UAGPT2: UDP-N-acetylglucosamine-N-acetylmuramyl-(pentapeptide)pyrophosphoryl-undecaprenol N-acetylglucosamine transferase | Undecaprenyl-diphospho-N-acetylmuramoyl-L-alanyl-gamma-D-glutamyl-L-lysyl-D-alanyl-D-alanine + UDP-N-acetyl-alpha-D-glucosamine(2-) => H+ + Undecaprenyl-diphospho-N-acetylmuramoyl-(N-acetylglucosamine)-L-alanyl-gamma-D-glutamyl-L-lysyl-D-alanyl-D-alanine + UDP | cytosol | 2.4.1.227 | ERR1022414.contigs.RAST.CDS.5095 | -
GLNSP2: glutamine synthetase (uaaGgla) | ATP + Ammonium + Undecaprenyl-diphospho-N-acetylmuramoyl-(N-acetylglucosamine)-L-alanyl-gamma-D-glutamyl-L-lysyl-D-alanyl-D-alanine => ADP + H+ + phosphate + Undecaprenyl-diphospho-N-acetylmuramoyl-(N-acetylglucosamine)-L-alanyl-D-isoglutaminyl-L-lysyl-D-alanyl-D-alanine | cytosol | 6.3.1.2 | ERR1022414.contigs.RAST.CDS.1152 | -
UDCPDPS: Undecaprenyl diphosphate synthase | Farnesyl diphosphate + 8 Isopentenyl diphosphate => 8 Diphosphate + Undecaprenyl diphosphate | cytosol | 2.5.1.31 | ERR1022414.contigs.RAST.CDS.1691 or ERR1022414.contigs.RAST.CDS.5274 | -
URFGTT | 2-Octaprenyl-6-methoxy-1,4-benzoquinone + S-Adenosyl-L-methionine => 2-Octaprenyl-3-methyl-6-methoxy-1,4-benzoquinone + S-Adenosyl-L-homocysteine + H+ | cytosol | 2.1.1.- | ERR1022414.contigs.RAST.CDS.1506 | -